EMBL GEMs Streptomyces phaeochromogenes NRRL B 1248: Pyruvate metabolism
Organism: Streptomyces phaeochromogenes NRRL B 1248
13 reactions and 21 genes.
The model file names no subsystems; reactions are grouped by the subsystem or pathway that their identifiers have in BiGG, VMH, KEGG or MetaCyc, so a group may be only a fragment of its pathway.

reaction | equation | compartment | EC | gene rule | PMID
Acetate kinase | Acetate + ATP ⇌ Acetyl phosphate + ADP | cytosol | 2.7.2.15 | WP_055614531.1 | -
Phosphotransacetylase | Acetyl-CoA + Phosphate ⇌ Acetyl phosphate + CoA | cytosol | 2.3.1.8 | WP_055614532.1 | -
Acetyl-CoA synthetase | Acetate + ATP + CoA → Acetyl-CoA + AMP + Diphosphate | cytosol | 6.2.1.1 | WP_055610415.1 or WP_055610730.1 or WP_055612298.1 or WP_055615314.1 or acs | -
Acetaldehyde dehydrogenase (acetylating) | Acetaldehyde + CoA + NAD+ ⇌ Acetyl-CoA + H+ + NADH | cytosol | 1.2.1.10 | WP_055611357.1 or WP_055614249.1 | -
Aldose reductase (acetol) | Acetol + H+ + NADPH → (S)-Propane-1,2-diol + NADP+ | cytosol | - | - | -
D-Lactaldehyde NAD+ oxidoreductase (glutathione-formylating) | Reduced glutathione + D-Lactaldehyde + NAD+ ⇌ H+ + (R)-S-Lactoylglutathione + NADH | cytosol | - | WP_055618666.1 or WP_055618803.1 | -
Oxaloacetate decarboxylase | H+ + Oxaloacetate → CO2 + Pyruvate | cytosol | 4.1.1.3 | WP_055613200.1 | -
Pyruvate formate lyase | CoA + Pyruvate → Acetyl-CoA + Formate | cytosol | 2.3.1.54 | WP_055614258.1 or (WP_055614258.1 and WP_055614308.1) | -
Pyruvate flavodoxin oxidoreductase | CoA + H+ + Pyruvate + Flavodoxin (oxidized) - obsolete → Acetyl-CoA + CO2 + Flavodoxin (reduced) - obsolete | cytosol | 1.2.7.-, 1.2.7.1 | WP_055615506.1 and WP_055615675.1 | -
Pyruvate synthase | CoA + 2 Flavodoxin semi oxidized + Pyruvate → Acetyl-CoA + CO2 + 2 Flavodoxin reduced + H+ | cytosol | - | - | -
Pyruvate decarboxylase | H+ + Pyruvate → Acetaldehyde + CO2 | cytosol | 4.1.1.1 | WP_055615549.1 | -
Alcohol dehydrogenase  reverse rxn  acetaldehyde   ethanol | Acetaldehyde + H+ + NADH → Ethanol + NAD+ | cytosol | 1.1.1.71 | WP_055610994.1 or WP_055614261.1 | -
Alcohol dehydrogenase (ethanol) | Ethanol + NAD+ ⇌ Acetaldehyde + H+ + NADH | cytosol | 1.1.1.71 | WP_055610994.1 or WP_055611370.1 or WP_055612628.1 or WP_055614261.1 or WP_055615549.1 or WP_055618666.1 or WP_055618803.1 | -